Measles - Sus scrofa (pig)
KEGG pathway ssc05162
Organism: Sus scrofa (pig) (Eukaryotes > Animals > Mammals > Artiodactyla)
Projected from a reference pathway through KEGG orthologs, so not all of it need apply to this organism.
Class: Human Diseases > Infectious disease: viral

Measles virus (MV) is highly contagious virus that leads infant death worldwide. Humans are the unique natural reservoir for this virus. MV infection is characterized by virus-induced immune suppression that can lead to increased susceptibility to secondary bacterial and viral infections. The P, V and C proteins act as virulence factors to suppress innate immune response in host by inhibiting signaling for both type I IFN induction and JAK/STAT-mediated interferon-stimulated gene (ISG) induction. Moreover,  H protein expressed on viral particles and binding to SLAM or CD46,  as well as N protein liberated from infected cells and interacting with Fc-gamma R, causes an inhibition of IL-12 synthesis in dendritic cells. IL-12 is a key cytokine inducing cellular immune responses to protect host from the harm caused by pathogenic infections.

## Interactions and regulation (reference wiring, genes placed by orthology)
- CD46/100515090 [CD46] binds MSN.
- RIGI activates MAVS.
- MAVS activates TRAF3 and CHUK/IKBKB/IKBKG.
- TRAF3 activates the complex of IKBKE + TBK1.
- The complex of IKBKE + TBK1 activates IRF3 by phosphorylation.
- IRF3 induces expression of IFNA1 group (IFNA1, IFN-ALPHA-13, IFN-ALPHA-15, 100153325 [IFNA], 100153661 [IFNA], IFN-ALPHA-8, IFN-ALPHA-17, IFN-ALPHA-10, 100156936 [IFNA], IFN-ALPHA-1, IFN-ALPHA-16, IFN-ALPHA-9, IFN-ALPHA-5, IFN-ALPHA-14, IFN-ALPHA-4, IFN-ALPHAOMEGA, 100737904 [IFNA]) and IFNB1.
- CHUK/IKBKB/IKBKG activates NFKBIB/NFKBIA.
- IFIH1 activates MAVS.
- NFKB1/RELA induces expression of IFNA1 group and IFNB1.
- TLR2/TLR4 activates MYD88.
- MYD88 activates IRAK1/IRAK4.
- IRAK1/IRAK4 activates TRAF6.
- TRAF6 activates the complex of MAP3K7 + TAB2.
- The complex of MAP3K7 + TAB2 activates CHUK/IKBKB/IKBKG by phosphorylation.
- The complex of MAP3K7 + TAB2 indirectly activates MAPK10/MAPK9/MAPK8.
- MAPK10/MAPK9/MAPK8 activates JUN/FOS.
- JUN/FOS induces expression of IL1A/IL1B2/IL1B, IL6 and IL12A/IL12B.
- TLR7/TLR9 activates MYD88.
- IRAK1/IRAK4 activates IRF7.
- IRF7 induces expression of IFNA1 group and IFNB1.
- IFNB1 group (IFNA1, IFNB1, IFN-ALPHA-13, IFN-ALPHA-15, 100153325 [IFNA], 100153661 [IFNA], IFN-ALPHA-8, IFN-ALPHA-17, IFN-ALPHA-10, 100156936 [IFNA], IFN-ALPHA-1, IFN-ALPHA-16, IFN-ALPHA-9, IFN-ALPHA-5, IFN-ALPHA-14, IFN-ALPHA-4, IFN-ALPHAOMEGA, 100737904 [IFNA]) activates IFNAR1/IFNAR2.
- IFNAR1/IFNAR2 binds JAK1/TYK2.
- JAK1/TYK2 activates STAT1/STAT2 by phosphorylation.
- STAT1/STAT2 binds IRF9.
- IRF9 induces expression of OAS1/OAS2, ADAR, MX1 and EIF2AK2.
- RACK1 binds IFNAR1/IFNAR2 and STAT1/STAT2.
- TNFAIP3 inhibits TRAF6.
- NFKB1/RELA induces expression of IL1A/IL1B2/IL1B, IL6 and IL12A/IL12B.
- EIF2AK2 phosphorylates EIF2S1.
- FASLG activates FAS.
- FAS activates FADD.
- FADD activates CASP8.
- CASP8 activates CASP3 and BID.
- BID activates BAX and BAK1.
- RCHY1 inhibits TP53 by ubiquitination.
- TP73 induces expression of BBC3.
- TRADD activates FADD.
- BAD inhibits BCL2 and BCL2L1.
- BCL2 inhibits BAX and BAK1.
- CYCS group (CYCS, 100519295 [CYC], 100522842 [CYC], 100621347 [CYC]) activates CASP9.
- CASP9 activates CASP3.
- APAF1 activates CASP9.
- CDKN1B inhibits the complex of CCND1 group (CCND1, CCND2, CCND3, CCNE2, CCNE1) + CDK4/CDK2.
- IL2 activates IL2RA/IL2RB/IL2RG.
- IL2RA/IL2RB/IL2RG binds JAK1/JAK3.
- JAK1/JAK3 activates STAT3/STAT5A/STAT5B by phosphorylation.
- CD28 indirectly activates PIK3R3 group (PIK3R3, PIK3R1, PIK3R2, PIK3R5, PIK3CD, PIK3CA, PIK3CB, PIK3CG).
- PIK3R3 group activates Phosphatidylinositol-3,4,5-trisphosphate.
- Phosphatidylinositol-3,4,5-trisphosphate activates AKT1/AKT2/AKT3.
- AKT1/AKT2/AKT3 inhibits GSK3B by phosphorylation.
- CBLB inhibits PIK3R3 group by ubiquitination.
- SLAMF1 inhibits and represses expression of IL12A/IL12B.
- FCGR2B inhibits and represses expression of IL12A/IL12B.

## Genes
- PIK3CD (100518131): phosphatidylinositol 4,5-bisphosphate 3-kinase catalytic subunit delta isoform isoform X1 [K00922; EC 2.7.1.153]
- PIK3CA (100621789): phosphatidylinositol 4,5-bisphosphate 3-kinase catalytic subunit alpha isoform [K00922; EC 2.7.1.153]
- PIK3CB (100622559): phosphatidylinositol 4,5-bisphosphate 3-kinase catalytic subunit beta isoform isoform X1 [K00922; EC 2.7.1.153]
- PIK3CG (396979): phosphatidylinositol 4,5-bisphosphate 3-kinase catalytic subunit gamma isoform [K00922; EC 2.7.1.153]
- APAF1 (100513283): apoptotic protease-activating factor 1 isoform X1 [K02084]
- CDK4 (100144492): cyclin-dependent kinase 4 [K02089; EC 2.7.11.22]
- BAD (100521065): LOW QUALITY PROTEIN: bcl2-associated agonist of cell death [K02158]
- BAX (396633): apoptosis regulator BAX isoform X1 [K02159]
- BCL2 (100049703): apoptosis regulator Bcl-2 isoform X1 [K02161]
- CASP3 (397244): caspase-3 [K02187; EC 3.4.22.56]
- CDK2 (100154715): cyclin-dependent kinase 2 [K02206; EC 2.7.11.22]
- FADD (595129): FAS-associated death domain protein [K02373]
- NFKB1 (751869): nuclear factor NF-kappa-B p105 subunit [K02580]
- NFKBIB (100621111): NF-kappa-B inhibitor beta [K02581]
- PIK3R3 (100511937): phosphatidylinositol 3-kinase regulatory subunit gamma isoform X1 [K02649]
- PIK3R1 (100623707): phosphatidylinositol 3-kinase regulatory subunit alpha isoform X2 [K02649]
- PIK3R2 (100739510): phosphatidylinositol 3-kinase regulatory subunit beta [K02649]
- PIK3R5 (396851): phosphoinositide 3-kinase regulatory subunit 5 [K02649]
- GSK3B (100126852): glycogen synthase kinase-3 beta [K03083; EC 2.7.11.26]
- CSNK2A1 (100517435): casein kinase II subunit alpha [K03097; EC 2.7.11.1]
- CSNK2A2 (100737256): casein kinase II subunit alpha' isoform X1 [K03097; EC 2.7.11.1]
- LY6G5B (397211): casein kinase II subunit beta [K03115]
- TRADD (100620340): tumor necrosis factor receptor type 1-associated DEATH domain protein [K03171]
- TRAF3 (100156979): TNF receptor-associated factor 3 isoform X1 [K03174]
- TRAF6 (396629): TNF receptor-associated factor 6 [K03175; EC 2.3.2.27]
- EIF2S1 (100155472): eukaryotic translation initiation factor 2 subunit 1 [K03237]
- EIF3H (100522801): eukaryotic translation initiation factor 3 subunit H isoform X1 [K03247]
- HSPA1L (100144518): heat shock 70 kDa protein 1-like [K03283]
- HSPA8 (100511890): heat shock cognate 71 kDa protein [K03283]
- HSPA1B (396648): heat shock 70 kDa protein 1B [K03283]
- HSPA6 (396906): heat shock 70 kDa protein [K03283]
- 100515090: membrane cofactor protein-like [K04007]
- CD46 (396922): membrane cofactor protein precursor [K04007]
- FOS (100144486): proto-oncogene c-Fos [K04379]
- IL1A (397094): interleukin-1 alpha precursor [K04383]
- FASLG (396726): tumor necrosis factor ligand superfamily member 6 [K04389]
- FAS (396826): tumor necrosis factor receptor superfamily member 6 precursor [K04390]
- CASP8 (595105): caspase-8 [K04398; EC 3.4.22.61]
- CASP9 (100518913): caspase-9 isoform X1 [K04399; EC 3.4.22.62]
- TAB2 (100156182): TGF-beta-activated kinase 1 and MAP3K7-binding protein 2 isoform X1 [K04404]
- MAP3K7 (100135663): mitogen-activated protein kinase kinase kinase 7 [K04427; EC 2.7.11.25]
- MAPK10 (100521736): mitogen-activated protein kinase 10 isoform X3 [K04440; EC 2.7.11.24]
- MAPK9 (396609): mitogen-activated protein kinase 9 isoform X4 [K04440; EC 2.7.11.24]
- MAPK8 (396610): mitogen-activated protein kinase 8 isoform X1 [K04440; EC 2.7.11.24]
- JUN (396913): transcription factor AP-1 [K04448]
- TP53 (397276): cellular tumor antigen p53 [K04451]
- AKT1 (100126861): RAC-alpha serine/threonine-protein kinase [K04456; EC 2.7.11.1]
- AKT2 (100127478): RAC-beta serine/threonine-protein kinase [K04456; EC 2.7.11.1]
- AKT3 (100513811): RAC-gamma serine/threonine-protein kinase [K04456; EC 2.7.11.1]
- CHUK (100135662): inhibitor of nuclear factor kappa-B kinase subunit alpha [K04467; EC 2.7.11.10]
- CCND1 (100738589): G1/S-specific cyclin-D1 [K04503]
- IL1B2 (396565): interleukin 1, beta [K04519]
- IL1B (397122): interleukin-1 beta precursor [K04519]
- BCL2L1 (397536): bcl-2-like protein 1 [K04570]
- STAT3 (733648): signal transducer and activator of transcription 3 [K04692]
- IRF9 (780415): interferon regulatory factor 9 [K04693]
- BID (594852): BH3-interacting domain death agonist [K04726]
- MYD88 (396646): myeloid differentiation primary response protein MyD88 [K04729]
- IRAK1 (396606): LOW QUALITY PROTEIN: interleukin-1 receptor-associated kinase 1 [K04730; EC 2.7.11.1]
- IRAK4 (100127166): interleukin-1 receptor-associated kinase 4 [K04733; EC 2.7.11.1]
- NFKBIA (406188): NF-kappa-B inhibitor alpha [K04734]
- RELA (100135665): transcription factor p65 [K04735]
- IL2RA (396814): interleukin-2 receptor subunit alpha precursor [K05068]
- IL2RB (100621776): interleukin-2 receptor subunit beta isoform X1 [K05069]
- IL2RG (397156): cytokine receptor common subunit gamma precursor [K05070]
- IFNAR1 (396658): interferon alpha/beta receptor 1 precursor [K05130]
- IFNAR2 (100533555): interferon alpha/beta receptor 2 [K05131]
- TLR7 (100037296): toll-like receptor 7 precursor [K05404]
- IL6 (399500): interleukin-6 precursor [K05405]
- IL12A (397053): interleukin-12 subunit alpha [K05406]
- TBK1 (100125828): serine/threonine-protein kinase TBK1 [K05410; EC 2.7.11.10]
- IRF3 (396656): interferon regulatory factor 3 [K05411]
- IFN-ALPHA-13 (100152100): uncharacterized protein LOC100152100 precursor [K05414]
- IFN-ALPHA-15 (100152504): uncharacterized protein LOC100152504 precursor [K05414]
- 100153325: interferon alpha-2 precursor [K05414]
- 100153661: interferon alpha-14 precursor [K05414]
- IFN-ALPHA-8 (100153724): uncharacterized protein LOC100153724 precursor [K05414]
- IFN-ALPHA-17 (100154938): uncharacterized protein LOC100154938 precursor [K05414]
- IFN-ALPHA-10 (100156561): interferon-alpha-10 precursor [K05414]
- 100156936: interferon alpha-11 precursor [K05414]
- IFN-ALPHA-1 (100157352): interferon-alpha-1 precursor [K05414]
- IFN-ALPHA-16 (100157735): uncharacterized protein LOC100157735 precursor [K05414]
- IFN-ALPHA-9 (100157766): uncharacterized protein LOC100157766 precursor [K05414]
- IFN-ALPHA-5 (100303758): interferon, alpha 5 precursor [K05414]
- IFN-ALPHA-14 (100310804): interferon alpha [K05414]
- IFN-ALPHA-4 (100310805): interferon alpha [K05414]
- IFN-ALPHAOMEGA (100310806): interferon-alphaomega precursor [K05414]
- 100737904: interferon alpha-1-like [K05414]
- IFNA1 (397686): interferon alpha-1 precursor [K05414]
- IFNB1 (445459): interferon beta precursor [K05415]
- IL12B (397076): interleukin-12 subunit beta precursor [K05425]
- IL2 (396868): interleukin-2 precursor [K05429]
- MSN (494458): moesin [K05763]
- CD3D (396661): T-cell surface glycoprotein CD3 delta chain precursor [K06450]
- CD3E (397455): T-cell surface glycoprotein CD3 epsilon chain precursor [K06451]
- CD3G (494013): T-cell surface glycoprotein CD3 gamma chain precursor [K06452]
- CD28 (100515419): T-cell-specific surface glycoprotein CD28 precursor [K06470]
- SLAMF1 (100511325): signaling lymphocytic activation molecule precursor [K06536]
- CD209 (100170134): CD209 antigen [K06563]
- CDKN1B (397584): cyclin-dependent kinase inhibitor 1B [K06624]
- CCNE2 (100512048): G1/S-specific cyclin-E2 [K06626]
- CCNE1 (100523248): G1/S-specific cyclin-E1 [K06626]
- IKBKB (100101471): inhibitor of nuclear factor kappa-B kinase subunit beta [K07209; EC 2.7.11.10]
- IKBKG (100127355): NF-kappa-B essential modulator [K07210]
- IKBKE (100519508): inhibitor of nuclear factor kappa-B kinase subunit epsilon isoform X1 [K07211; EC 2.7.11.10]
- RAB9A (100513057): ras-related protein Rab-9A [K07899]
- RAB9B (100525674): ras-related protein Rab-9B [K07900]
- CYCS (100170131): cytochrome c [K08738]
- 100519295: cytochrome c [K08738]
- 100522842: cytochrome c [K08738]
- 100621347: cytochrome c [K08738]
- IRF7 (100037289): interferon regulatory factor 7 [K09447]
- BBC3 (100517403): bcl-2-binding component 3 isoform X3 [K10132]
- RCHY1 (100038006): RING finger and CHY zinc finger domain-containing protein 1 [K10144; EC 2.3.2.27]
- TP73 (102165390): tumor protein p73 isoform X1 [K10148]
- CCND2 (397162): G1/S-specific cyclin-D2 [K10151]
- CCND3 (780426): G1/S-specific cyclin-D3 [K10152]
- TLR2 (396623): toll-like receptor 2 precursor [K10159]
- TLR4 (399541): toll-like receptor 4 isoform 1 precursor [K10160]
- TLR9 (397007): toll-like receptor 9 precursor [K10161]
- 100620407: T cell receptor alpha chain V region [K10784]
- 100626606: T cell receptor alpha chain V region [K10784]
- 110255290: T cell receptor alpha chain V region [K10784]
- 110261595: T cell receptor alpha chain V region [K10784]
- 100621559: T-cell receptor beta chain V region [K10785]
- 110257615: T-cell receptor beta chain V region [K10785]
- JAK1 (397202): tyrosine-protein kinase JAK1 [K11217; EC 2.7.10.2]
- JAK3 (100518649): tyrosine-protein kinase JAK3 isoform X1 [K11218; EC 2.7.10.2]
- TYK2 (397363): non-receptor tyrosine-protein kinase TYK2 [K11219; EC 2.7.10.2]
- STAT1 (396655): signal transducer and activator of transcription 1 [K11220]
- STAT2 (396923): signal transducer and activator of transcription 2 [K11221]
- STAT5A (397550): signal transducer and activator of transcription 5A [K11223]
- STAT5B (397340): signal transducer and activator of transcription 5B [K11224]
- TNFAIP3 (100622156): tumor necrosis factor alpha-induced protein 3 [K11859; EC 3.4.19.12]
- FCGR2B (613131): low affinity immunoglobulin gamma Fc region receptor II-b precursor [K12560]
- RIGI (396723): probable ATP-dependent RNA helicase DDX58 [K12646; EC 5.6.2.6]
- IFIH1 (100101927): interferon-induced helicase C domain-containing protein 1 [K12647; EC 5.6.2.6]
- MAVS (100037290): mitochondrial antiviral-signaling protein [K12648]
- ADAR (100523784): LOW QUALITY PROTEIN: double-stranded RNA-specific adenosine deaminase [K12968; EC 3.5.4.37]
- BAK1 (397543): bcl-2 homologous antagonist/killer isoform X2 [K14021]
- OAS1 (397570): LOW QUALITY PROTEIN: 2'-5'-oligoadenylate synthase 1 [K14216; EC 2.7.7.84]
- OAS2 (595128): 2'-5'-oligoadenylate synthase 2 [K14216; EC 2.7.7.84]
- RACK1 (397605): receptor of activated protein C kinase 1 [K14753]
- MX1 (397128): interferon-induced GTP-binding protein Mx1 [K14754]
- EIF2AK2 (397588): interferon-induced, double-stranded RNA-activated protein kinase [K16195; EC 2.7.11.1]
- CBLB (100621690): E3 ubiquitin-protein ligase CBL-B isoform X1 [K22517; EC 2.3.2.27]
